# Sphingolipid metabolism - Euzebyella marina
KEGG pathway emar00600
Organism: Euzebyella marina (Prokaryotes > Bacteria > Bacteroidota > Euzebyella)
Derived from the reference map by orthology, which does not show that the pathway is active here.
Class: Metabolism > Lipid metabolism

Reactions
- Sulfatide => Galactosylceramide. Sulfatide + H2O <=> Galactosylceramide + Sulfate (R04856, EC 3.1.6.8). Catalysed by arylsulfatase A: D1013_16825, D1013_18415.
- Lactosylceramide sulfate => Lactosylceramide. Lactosylceramide sulfate + H2O <=> Lactosylceramide + Sulfate (R12961, EC 3.1.6.8). Catalysed by arylsulfatase A: D1013_16825, D1013_18415.
- Gangliotriaosylceramide-II3 sulfate => Lactosylceramide sulfate. Gangliotriaosylceramide-II3 sulfate + H2O <=> Lactosylceramide sulfate + N-Acetyl-D-galactosamine (R12963, EC 3.2.1.52). Catalysed by hexosaminidase: D1013_18525, D1013_15640.
- Globoside => alpha-D-Galactosyl-(1->4)-beta-D-galactosyl-(1->4)-beta-D-glucosyl-(1<->1)-ceramide. alpha-D-Galactosyl-(1->4)-beta-D-galactosyl-(1->4)-beta-D-glucosyl-(1<->1)-ceramide + N-Acetyl-D-galactosamine <=> Globoside + H2O (R04184, EC 3.2.1.52). Catalysed by hexosaminidase: D1013_18525, D1013_15640.
- N-Acetyl-D-galactosaminyl-(N-acetylneuraminyl)-D-galactosyl-D-glucosylceramide => GM3. N-Acetyl-D-galactosaminyl-(N-acetylneuraminyl)-D-galactosyl-D-glucosylceramide + H2O <=> GM3 + N-Acetyl-D-galactosamine (R04586, EC 3.2.1.52). Catalysed by hexosaminidase: D1013_18525, D1013_15640.
- GA2 => Lactosylceramide. GA2 + H2O <=> Lactosylceramide + N-Acetyl-D-galactosamine (R03492, EC 3.2.1.52). Catalysed by hexosaminidase: D1013_18525, D1013_15640.
